# Degradation of flavonoids - Parafrankia sp. EAN1pec
KEGG pathway fre00946
Organism: Parafrankia sp. EAN1pec (Prokaryotes > Bacteria > Actinomycetota > Parafrankia)
The steps and any description are KEGG's general ones. This genome's genes are matched to them by orthology.
Class: Metabolism > Biosynthesis of other secondary metabolites

[Reactions]
  Daidzin => Daidzein. Daidzin + H2O <=> Daidzein + beta-D-Glucose (R13051, EC 3.2.1.21). Catalysed by beta-glucosidase: Franean1_0435, Franean1_0456, Franean1_3155, Franean1_3250, Franean1_3292; beta-glucosidase: Franean1_3254, Franean1_4660, Franean1_5462.
  Genistin => Genistein. Genistin + H2O <=> Genistein + beta-D-Glucose (R13052, EC 3.2.1.21). Catalysed by beta-glucosidase: Franean1_0435, Franean1_0456, Franean1_3155, Franean1_3250, Franean1_3292; beta-glucosidase: Franean1_3254, Franean1_4660, Franean1_5462.
  Rutin => Isoquercitrin. Rutin + H2O <=> Isoquercitrin + beta-L-Rhamnose (R13063, EC 3.2.1.40). Catalysed by alpha-L-rhamnosidase: Franean1_0430, Franean1_4669.
  Isoquercitrin => Quercetin. Isoquercitrin + H2O <=> Quercetin + beta-D-Glucose (R13065, EC 3.2.1.21). Catalysed by beta-glucosidase: Franean1_0435, Franean1_0456, Franean1_3155, Franean1_3250, Franean1_3292; beta-glucosidase: Franean1_3254, Franean1_4660, Franean1_5462.
  Naringin => Naringenin 7-O-beta-D-glucoside. Naringin + H2O <=> Naringenin 7-O-beta-D-glucoside + beta-L-Rhamnose (R13064, EC 3.2.1.40). Catalysed by alpha-L-rhamnosidase: Franean1_0430, Franean1_4669.
  Naringenin 7-O-beta-D-glucoside => Naringenin. Naringenin 7-O-beta-D-glucoside + H2O <=> Naringenin + beta-D-Glucose (R13081, EC 3.2.1.21). Catalysed by beta-glucosidase: Franean1_0435, Franean1_0456, Franean1_3155, Franean1_3250, Franean1_3292; beta-glucosidase: Franean1_3254, Franean1_4660, Franean1_5462.
